aspartate biosynthesis

Organism: Saccharomyces cerevisiae S288C
Source: YeastCyc 27.5
This pathway was predicted computationally in this organism.

Identifier: ASPBIO-PWY
Synonyms: aspartate biosynthesis II
Pathway class: L-aspartate Biosynthesis
Linked pathways: L-aspartate -> L-homoserine biosynthesis; pyruvate -> glycolysis
Evidence: computational
References: PMID 11082192, 14745783

Reaction steps:
1. hydrogencarbonate + pyruvate + ATP => H+ + oxaloacetate + ADP + phosphate (EC 6.4.1.1; PYRUVATE-CARBOXYLASE-RXN)
   enzyme: pyruvate carboxylase, encoded by PYC2 (YBR218C), PYC1 (YGL062W)
2. oxaloacetate + L-glutamate <=> 2-oxoglutarate + L-aspartate (EC 2.6.1.1; ASPAMINOTRANS-RXN)
   enzyme: aspartate aminotransferase, gene not recorded
   enzyme: aspartate aminotransferase, encoded by AAT2 (YLR027C); cofactors: pyridoxal 5'-phosphate; Km L-glutamate 20000 µM, oxaloacetate 6 µM, 2-oxoglutarate 160 µM, L-aspartate 110 µM; evidence: experimental, PMID 6811576. Note: Aspartate aminotransferase catalyzes the reversible transfer of an amino group to α-ketoglutarate, forming glutamate and oxaloacetate. This enzyme requires pyridoxal 5'-phosphate as a cofactor, which is covalently bound to the ε amino group of a lysyl residue on the enzyme. The reaction occurrs in two stages. The amino group of aspartate is transferred to the enzyme, aminating it and producing the corresponding keto acid, oxaloacetate. The amino group is then transferred to the accepting keto acid α-ketoglutarate, regenerating the enzyme and forming the amino acid product glutamate. The reaction uses a ping pong bi bi mechanism..  L-glutamate, L-aspartate and L-cysteine sulfinate (3-sulfinoalanine) were good amino donor substrates using α-ketoglutarate as amino acceptor. α-Ketoglutarate and oxaloacetate were good amino acceptor substrates using L-aspartate, or L-glutamate as amino donor (data here are for L-aspartate as donor). Other compounds tested were less efficient, but reporducible donors or acceptors. L-Alanine and L-ornithine did not act as amino donors. Pyruvate did not act as an amino acceptor [PMID 6811576].

Genes (4): PYC2, PYC1, AAT2, AAT1
